Transport, extracellular in Virgibacillus massiliensis Vm 5 (part 2 of 2)
Subsystem of AGORA2 Virgibacillus massiliensis Vm 5, a genome-scale metabolic model of Virgibacillus massiliensis Vm 5, version 2.01. It holds 152 reactions and 194 genes.

- ATP [cytosol] + glycine betaine [extracellular space] + H2O [cytosol] → ADP [cytosol] + glycine betaine [cytosol] + H+ [cytosol] + phosphate [cytosol]. Glycine betaine transport via ABC system, encoded by (BN990_RS14490 and BN990_RS14485 and (BN990_RS14480 or BN990_RS19090)) or (BN990_RS16870 or BN990_RS10545) or BN990_RS10540 or BN990_RS14490. MetaNetX MNXR2744.
- glycine betaine [extracellular space] + H+ [extracellular space] ⇌ glycine betaine [cytosol] + H+ [cytosol]. Glycine betaine transport via proton symport, reversible, encoded by BN990_RS12295 or BN990_RS21105 or BN990_RS17355 or BN990_RS06800 or BN990_RS16290 or BN990_RS01255. MetaNetX MNXR2745.
- ATP [cytosol] + Gly-Cys [extracellular space] + H2O [cytosol] → ADP [cytosol] + Gly-Cys [cytosol] + H+ [cytosol] + phosphate [cytosol]. Gly-Cys ABC transporter, encoded by (BN990_RS02835 or BN990_RS05525 or BN990_RS02255 or BN990_RS05285 or BN990_RS01830 or BN990_RS19190) or (BN990_RS02245 or BN990_RS05535 or BN990_RS02810) or (BN990_RS02815 or BN990_RS01835 or BN990_RS05520 or BN990_RS19195 or BN990_RS02250 or BN990_RS05280) or (BN990_RS01825 or BN990_RS02820) or (BN990_RS05275 or BN990_RS19185 or BN990_RS05540 or BN990_RS02235). MetaNetX MNXR29608.
- Glycerol [cytosol] ⇌ Glycerol [extracellular space]. Glycerol Transport via Channel, encoded by BN990_RS06365 or BN990_RS05555. MetaNetX MNXR100343.
- ATP [cytosol] + Glycyl-L-glutamine [extracellular space] + H2O [cytosol] → ADP [cytosol] + Glycyl-L-glutamine [cytosol] + H+ [cytosol] + phosphate [cytosol]. Glycyl-L-glutamine transport via ABC system, encoded by (BN990_RS02835 or BN990_RS05525 or BN990_RS05285 or BN990_RS02255 or BN990_RS01830 or BN990_RS19190) or (BN990_RS05535 or BN990_RS02810 or BN990_RS02245) or (BN990_RS02250 or BN990_RS05280 or BN990_RS05520 or BN990_RS19195 or BN990_RS01835 or BN990_RS02815) or (BN990_RS02820 or BN990_RS01825) or (BN990_RS05275 or BN990_RS19185 or BN990_RS02235 or BN990_RS05540). MetaNetX MNXR66739.
- ATP [cytosol] + Glycyl-L-glutamate [extracellular space] + H2O [cytosol] → ADP [cytosol] + Glycyl-L-glutamate [cytosol] + H+ [cytosol] + phosphate [cytosol]. Glycyl-L-glutamate transport via ABC system, encoded by (BN990_RS19190 or BN990_RS01830 or BN990_RS05285 or BN990_RS05525 or BN990_RS02255 or BN990_RS02835) or (BN990_RS02245 or BN990_RS05535 or BN990_RS02810) or (BN990_RS02815 or BN990_RS01835 or BN990_RS19195 or BN990_RS05520 or BN990_RS05280 or BN990_RS02250) or (BN990_RS02820 or BN990_RS01825) or (BN990_RS05275 or BN990_RS02235 or BN990_RS05540 or BN990_RS19185). MetaNetX MNXR66729.
- Glycylleucine [extracellular space] + H+ [extracellular space] → Glycylleucine [cytosol] + H+ [cytosol]. Transport of Glycylleucine by the Apical Pept1 Amino Acid Transporters, encoded by (BN990_RS19190 or BN990_RS01830 or BN990_RS02255 or BN990_RS05525 or BN990_RS05285 or BN990_RS02835) or (BN990_RS02245 or BN990_RS02810 or BN990_RS05535) or (BN990_RS01835 or BN990_RS02815 or BN990_RS02250 or BN990_RS05280 or BN990_RS05520 or BN990_RS19195) or (BN990_RS02820 or BN990_RS01825) or (BN990_RS05275 or BN990_RS02235 or BN990_RS05540 or BN990_RS19185). MetaNetX MNXR100350.
- ATP [cytosol] + Glycyl-L-methionine [extracellular space] + H2O [cytosol] → ADP [cytosol] + Glycyl-L-methionine [cytosol] + H+ [cytosol] + phosphate [cytosol]. Glycyl-L-methionine transport via ABC system, encoded by (BN990_RS19190 or BN990_RS01830 or BN990_RS02835 or BN990_RS02255 or BN990_RS05525 or BN990_RS05285) or (BN990_RS02810 or BN990_RS05535 or BN990_RS02245) or (BN990_RS19195 or BN990_RS05520 or BN990_RS05280 or BN990_RS02250 or BN990_RS02815 or BN990_RS01835) or (BN990_RS01825 or BN990_RS02820) or (BN990_RS05275 or BN990_RS02235 or BN990_RS05540 or BN990_RS19185). MetaNetX MNXR66730.
- ATP [cytosol] + Glycylphenylalanine [extracellular space] + H2O [cytosol] → ADP [cytosol] + Glycylphenylalanine [cytosol] + H+ [cytosol] + phosphate [cytosol]. Glycyl-L-phenylalanine transport via ABC system, encoded by (BN990_RS05285 or BN990_RS05525 or BN990_RS02255 or BN990_RS02835 or BN990_RS01830 or BN990_RS19190) or (BN990_RS05535 or BN990_RS02810 or BN990_RS02245) or (BN990_RS02250 or BN990_RS05280 or BN990_RS19195 or BN990_RS05520 or BN990_RS01835 or BN990_RS02815) or (BN990_RS02820 or BN990_RS01825) or (BN990_RS05275 or BN990_RS19185 or BN990_RS05540 or BN990_RS02235). MetaNetX MNXR29610.
- ATP [cytosol] + Glycylproline [extracellular space] + H2O [cytosol] → ADP [cytosol] + Glycylproline [cytosol] + H+ [cytosol] + phosphate [cytosol]. Glycyl-L-proline transport via ABC system, encoded by (BN990_RS19190 or BN990_RS02835 or BN990_RS05525 or BN990_RS02255 or BN990_RS05285 or BN990_RS01830) or (BN990_RS02245 or BN990_RS02810 or BN990_RS05535) or (BN990_RS19195 or BN990_RS05520 or BN990_RS02250 or BN990_RS05280 or BN990_RS02815 or BN990_RS01835) or (BN990_RS02820 or BN990_RS01825) or (BN990_RS19185 or BN990_RS02235 or BN990_RS05540 or BN990_RS05275). MetaNetX MNXR27780.
- ATP [cytosol] + Glycyl-L-tyrosine [extracellular space] + H2O [cytosol] → ADP [cytosol] + Glycyl-L-tyrosine [cytosol] + H+ [cytosol] + phosphate [cytosol]. Glycyl-L-tyrosine transport via ABC system, encoded by (BN990_RS19190 or BN990_RS05285 or BN990_RS05525 or BN990_RS02255 or BN990_RS02835 or BN990_RS01830) or (BN990_RS05535 or BN990_RS02810 or BN990_RS02245) or (BN990_RS05520 or BN990_RS19195 or BN990_RS05280 or BN990_RS02250 or BN990_RS02815 or BN990_RS01835) or (BN990_RS01825 or BN990_RS02820) or (BN990_RS05275 or BN990_RS19185 or BN990_RS05540 or BN990_RS02235). MetaNetX MNXR29611.
- H2O [extracellular space] ⇌ H2O [cytosol]. H2O Transport via Diffusion, no gene assigned. MetaNetX MNXR98641.
- ATP [cytosol] + H2O [cytosol] + Protoheme [extracellular space] → ADP [cytosol] + H+ [cytosol] + Protoheme [cytosol] + phosphate [cytosol]. Heme transport via ABC system (EC 3.6.3.41), no gene assigned. MetaNetX MNXR76153.
- ATP [cytosol] + H2O [cytosol] + Hg2+ [cytosol] → ADP [cytosol] + H+ [cytosol] + Hg2+ [extracellular space] + phosphate [cytosol]. Mercury (Hg+2) ABC transporter, encoded by BN990_RS11075 or BN990_RS16930 or BN990_RS16980 or BN990_RS21045. MetaNetX MNXR2956.
- Hypoxanthine [extracellular space] → Hypoxanthine [cytosol]. Hypoxanthine transport irreversible, encoded by BN990_RS03945 or BN990_RS14765 or BN990_RS19295.
- ATP [cytosol] + H2O [cytosol] + L-isoleucine [extracellular space] → ADP [cytosol] + H+ [cytosol] + L-isoleucine [cytosol] + phosphate [cytosol]. L-isoleucine transport via ABC system, encoded by BN990_RS03685 or BN990_RS03690 or BN990_RS03675 or BN990_RS03680 or BN990_RS03670. MetaNetX MNXR3094.
- H+ [extracellular space] + L-isoleucine [extracellular space] ⇌ H+ [cytosol] + L-isoleucine [cytosol]. L-isoleucine reversible transport via proton symport, encoded by BN990_RS02405 or BN990_RS16790. MetaNetX MNXR3095.
- H+ [extracellular space] + myo-inositol [extracellular space] ⇌ H+ [cytosol] + myo-inositol [cytosol]. Transport of Inositol via Proton Symport (EC 2.6.1.42), encoded by BN990_RS03370. MetaNetX MNXR3112.
- H+ [extracellular space] + Inosine [extracellular space] ⇌ H+ [cytosol] + Inosine [cytosol]. Inosine Transport in via Proton Symport, Reversible, encoded by BN990_RS14760 or BN990_RS15015. MetaNetX MNXR100850.
- ATP [cytosol] + H2O [cytosol] + L-leucine [extracellular space] → ADP [cytosol] + H+ [cytosol] + L-leucine [cytosol] + phosphate [cytosol]. L-leucine transport via ABC system, encoded by BN990_RS03685 or BN990_RS03690 or BN990_RS03675 or BN990_RS03680 or BN990_RS03670. MetaNetX MNXR3222.
- H+ [extracellular space] + L-leucine [extracellular space] ⇌ H+ [cytosol] + L-leucine [cytosol]. L-leucine reversible transport via proton symport, encoded by BN990_RS02405 or BN990_RS16790. MetaNetX MNXR3223.
- H+ [extracellular space] + L-lysine [cytosol] ⇌ H+ [cytosol] + L-lysine [extracellular space]. L-lysine transport out via proton antiport reversible, encoded by BN990_RS01240. MetaNetX MNXR3355.
- H+ [extracellular space] + L-lactate [extracellular space] ⇌ H+ [cytosol] + L-lactate [cytosol]. L-Lactate Reversible Transport via Proton Symport, encoded by BN990_RS20675 or BN990_RS16555. MetaNetX MNXR101277.
- ATP [cytosol] + H2O [cytosol] + Maltohexaose [extracellular space] → ADP [cytosol] + H+ [cytosol] + Maltohexaose [cytosol] + phosphate [cytosol]. maltohexaose transport via ABC system, encoded by (BN990_RS03540 or BN990_RS05830) or (BN990_RS03545 or BN990_RS05835) or (BN990_RS03535 or BN990_RS05825). MetaNetX MNXR55687.
- ATP [cytosol] + H2O [cytosol] + maltotriose [extracellular space] → ADP [cytosol] + H+ [cytosol] + maltotriose [cytosol] + phosphate [cytosol]. Maltotriose transport via ABC system (EC 3.6.3), encoded by (BN990_RS05835 or BN990_RS03545) and unknown gene and (BN990_RS03540 or BN990_RS05830) and (BN990_RS05825 or BN990_RS03535). MetaNetX MNXR55689.
- ATP [cytosol] + H2O [cytosol] + Maltose [extracellular space] → ADP [cytosol] + H+ [cytosol] + Maltose [cytosol] + phosphate [cytosol]. maltose transport via ABC system (EC 3.6.3.19), encoded by (BN990_RS14010 and BN990_RS14005 and BN990_RS14015) or BN990_RS14580 or ((BN990_RS05830 or BN990_RS03540) and (BN990_RS03535 or BN990_RS05825) and (BN990_RS05835 or BN990_RS03545)). MetaNetX MNXR3403.
- Maltose [extracellular space] + Phosphoenolpyruvate [cytosol] → Maltose 6-phosphate [cytosol] + Pyruvate [cytosol]. maltose transport via PEP:Pyr PTS, encoded by unknown gene and BN990_RS04960 and BN990_RS06655 and BN990_RS04960. MetaNetX MNXR3404.
- ATP [cytosol] + H2O [cytosol] + mannotriose (beta-1,4) [extracellular space] → ADP [cytosol] + H+ [cytosol] + mannotriose (beta-1,4) [cytosol] + phosphate [cytosol]. mannotriose transport via ABC transporter, no gene assigned.
- ATP [cytosol] + H2O [cytosol] + D-Mannose [extracellular space] → ADP [cytosol] + H+ [cytosol] + D-Mannose [cytosol] + phosphate [cytosol]. mannose transport via ABC transporter, no gene assigned.
- D-Mannose [extracellular space] + Phosphoenolpyruvate [cytosol] → D-Mannose 6-phosphate [cytosol] + Pyruvate [cytosol]. D-mannose transport via PEP:Pyr PTS, encoded by BN990_RS01115 or ((BN990_RS01110 or BN990_RS04445) and BN990_RS06655 and (BN990_RS04445 or BN990_RS01105) and (BN990_RS04445 or BN990_RS01105) and unknown gene). MetaNetX MNXR3429.
- ATP [cytosol] + H2O [cytosol] + L-methionyl-L-alanine [extracellular space] → ADP [cytosol] + H+ [cytosol] + L-methionyl-L-alanine [cytosol] + phosphate [cytosol]. L-methionyl-L-alanine transport via ABC system, encoded by (BN990_RS02255 or BN990_RS05525 or BN990_RS05285 or BN990_RS02835 or BN990_RS01830 or BN990_RS19190) or (BN990_RS02810 or BN990_RS05535 or BN990_RS02245) or (BN990_RS05280 or BN990_RS02250 or BN990_RS05520 or BN990_RS19195 or BN990_RS01835 or BN990_RS02815) or (BN990_RS02820 or BN990_RS01825) or (BN990_RS19185 or BN990_RS02235 or BN990_RS05540 or BN990_RS05275). MetaNetX MNXR79907.
- ATP [cytosol] + H2O [cytosol] + D-Methionine [extracellular space] → ADP [cytosol] + H+ [cytosol] + D-Methionine [cytosol] + phosphate [cytosol]. D-methionine transport via ABC system, encoded by unknown gene and (BN990_RS00445 or BN990_RS06900) and (BN990_RS00440 or BN990_RS06905). MetaNetX MNXR3489.
- ATP [cytosol] + H2O [cytosol] + L-Methionine Sulfoxide [extracellular space] → ADP [cytosol] + H+ [cytosol] + L-Methionine Sulfoxide [cytosol] + phosphate [cytosol]. L-methionine S-oxide transport via ABC system, encoded by unknown gene and (BN990_RS00445 or BN990_RS06900) and (BN990_RS06905 or BN990_RS00440). MetaNetX MNXR3496.
- ATP [cytosol] + H2O [cytosol] + L-methionine-R-sulfoxide [extracellular space] → ADP [cytosol] + H+ [cytosol] + L-methionine-R-sulfoxide [cytosol] + phosphate [cytosol]. L-methionine R-oxide transport via ABC system, encoded by unknown gene and (BN990_RS06900 or BN990_RS00445) and (BN990_RS06905 or BN990_RS00440). MetaNetX MNXR27805.
- ATP [cytosol] + H2O [cytosol] + L-methionine [extracellular space] → ADP [cytosol] + H+ [cytosol] + L-methionine [cytosol] + phosphate [cytosol]. L-methionine transport via ABC system, encoded by unknown gene and (BN990_RS00445 or BN990_RS06900) and (BN990_RS00440 or BN990_RS06905). MetaNetX MNXR3503.
- ATP [cytosol] + H2O [cytosol] + magnesium [extracellular space] → ADP [cytosol] + H+ [cytosol] + magnesium [cytosol] + phosphate [cytosol]. magnesium transport via ABC system (EC 3.6.3.2), no gene assigned. MetaNetX MNXR3513.
- D-Mannitol [extracellular space] + Phosphoenolpyruvate [cytosol] → D-Mannitol 1-phosphate [cytosol] + Pyruvate [cytosol]. mannitol transport via PEP:Pyr PTS, encoded by BN990_RS06655 and BN990_RS03800 and BN990_RS03790 and BN990_RS03790 and unknown gene. MetaNetX MNXR38088.
- ATP [cytosol] + H2O [cytosol] + Mn2+ [extracellular space] → ADP [cytosol] + H+ [cytosol] + Mn2+ [cytosol] + phosphate [cytosol]. manganese transport via ABC system (EC 3.6.3.35), encoded by BN990_RS01575 and BN990_RS01565 and BN990_RS01570 and BN990_RS01580. MetaNetX MNXR19986.
- H+ [extracellular space] + Sodium [cytosol] ⇌ H+ [cytosol] + Sodium [extracellular space]. Sodium Proton Antiporter (H:Na Is 1:1), encoded by BN990_RS16260 or (BN990_RS04025 or BN990_RS04230 or BN990_RS04975 or BN990_RS01875 or BN990_RS12590) or ((BN990_RS04025 or BN990_RS04975 or BN990_RS04230 or BN990_RS12590 or BN990_RS01875) and (BN990_RS04110 or BN990_RS18960)). MetaNetX MNXR101803.
- Ammonium [extracellular space] ⇌ Ammonium [cytosol]. Transport of Ammonium ion (EC 3.2.1.18), no gene assigned. MetaNetX MNXR82602.
- O2 [extracellular space] → O2 [cytosol]. O2 transport in via diffusion, no gene assigned.
- oxalate(2-) [cytosol] → oxalate(2-) [extracellular space]. Oxalate secretion by diffusion, no gene assigned.
- ATP [cytosol] + H2O [cytosol] + Lead [cytosol] → ADP [cytosol] + H+ [cytosol] + Lead [extracellular space] + phosphate [cytosol]. Lead (Pb+2) ABC transporter, encoded by BN990_RS11075 or BN990_RS16930 or BN990_RS16980 or BN990_RS21045. MetaNetX MNXR94339.
- ATP [cytosol] + H2O [cytosol] + phosphate [extracellular space] → ADP [cytosol] + H+ [cytosol] + 2 phosphate [cytosol]. phosphate transport via ABC system (EC 3.6.3.27), encoded by BN990_RS01885 and BN990_RS01900 and BN990_RS01895 and BN990_RS01890. MetaNetX MNXR4293.
- 3 Sodium [extracellular space] + phosphate [extracellular space] → 3 Sodium [cytosol] + phosphate [cytosol]. PIt7ir, encoded by BN990_RS09275.
- Sodium [extracellular space] + (R)-Pantothenate [extracellular space] → Sodium [cytosol] + (R)-Pantothenate [cytosol]. Pantothenate sodium symporter, encoded by BN990_RS03910 or BN990_RS16325 or BN990_RS12795. MetaNetX MNXR103054.
- ATP [cytosol] + H2O [cytosol] + L-proline [extracellular space] → ADP [cytosol] + H+ [cytosol] + phosphate [cytosol] + L-proline [cytosol]. L-proline transport via ABC system, encoded by (BN990_RS16870 or BN990_RS10545) or BN990_RS10540. MetaNetX MNXR4453.
- Sodium [extracellular space] + L-proline [extracellular space] ⇌ Sodium [cytosol] + L-proline [cytosol]. proline transporter, encoded by BN990_RS10275 or (BN990_RS05905 or BN990_RS19425 or BN990_RS05035). MetaNetX MNXR4455.
- ATP [cytosol] + H2O [cytosol] + Putrescine [extracellular space] → ADP [cytosol] + H+ [cytosol] + phosphate [cytosol] + Putrescine [cytosol]. Putrescine-ABC transport (EC 3.6.3.31), encoded by unknown gene and BN990_RS04060 and (BN990_RS13565 or BN990_RS04045) and unknown genes and (BN990_RS04075 or BN990_RS04050) and BN990_RS04055. MetaNetX MNXR29076.
- H+ [extracellular space] + Riboflavin [extracellular space] ⇌ H+ [cytosol] + Riboflavin [cytosol]. riboflavin transport in via proton symport reversible, encoded by BN990_RS07285. MetaNetX MNXR4624.
- Phosphoenolpyruvate [cytosol] + Salicin [extracellular space] → Pyruvate [cytosol] + Salicin 6-phosphate [cytosol]. salicin transport via PEP:Pyr PTS, encoded by BN990_RS06655 and BN990_RS01725 and BN990_RS01725 and unknown gene and BN990_RS01725. MetaNetX MNXR55898.
- Phosphoenolpyruvate [cytosol] + D-glucitol [extracellular space] → Pyruvate [cytosol] + D-Sorbitol 6-phosphate [cytosol]. D sorbitol transport via PEPPyr PTS, encoded by unknown genes and BN990_RS06655. MetaNetX MNXR4785.
- H+ [extracellular space] + L-serine [extracellular space] ⇌ H+ [cytosol] + L-serine [cytosol]. L-serine reversible transport via proton symport, no gene assigned. MetaNetX MNXR104352.
- H+ [extracellular space] + sulfate [extracellular space] ⇌ H+ [cytosol] + sulfate [cytosol]. sulfate transport in via proton symport, encoded by BN990_RS15195. MetaNetX MNXR4870.
- ATP [cytosol] + H2O [cytosol] + Spermidine [extracellular space] → ADP [cytosol] + H+ [cytosol] + phosphate [cytosol] + Spermidine [cytosol]. spermidine transport via ABC system (EC 3.6.3.31), encoded by unknown gene and BN990_RS04060 and (BN990_RS04045 or BN990_RS13565) and unknown gene and BN990_RS04055 and (BN990_RS04050 or BN990_RS04075) and unknown gene. MetaNetX MNXR29075.
- H+ [extracellular space] + Succinate [extracellular space] ⇌ H+ [cytosol] + Succinate [cytosol]. succinate transport via proton symport, no gene assigned. MetaNetX MNXR4949.
- Phosphoenolpyruvate [cytosol] + Sucrose [extracellular space] → Pyruvate [cytosol] + Sucrose 6-phosphate [cytosol]. sucrose transport via PEP:Pyr PTS (EC 2.7.1.69), encoded by BN990_RS06655 and unknown genes. MetaNetX MNXR4963.
- ATP [cytosol] + H2O [cytosol] + Taurine [extracellular space] → ADP [cytosol] + H+ [cytosol] + phosphate [cytosol] + Taurine [cytosol]. taurine transport via ABC system (EC 3.6.3.36), encoded by BN990_RS14985. MetaNetX MNXR4988.
- H+ [extracellular space] + Thymidine [extracellular space] ⇌ H+ [cytosol] + Thymidine [cytosol]. Thymidine Transport in via Proton Symport Reversible, encoded by BN990_RS15015 or BN990_RS14760. MetaNetX MNXR5042.
- ATP [cytosol] + H2O [cytosol] + Thiamin [extracellular space] → ADP [cytosol] + H+ [cytosol] + phosphate [cytosol] + Thiamin [cytosol]. thiamine transport via ABC system, encoded by BN990_RS17160 and BN990_RS17155 and BN990_RS17145. MetaNetX MNXR5051.
- H+ [cytosol] + Thiamin [extracellular space] ⇌ H+ [extracellular space] + Thiamin [cytosol]. Thiamine Transport in via Proton Antiport, encoded by BN990_RS19055. MetaNetX MNXR104829.
- Phosphoenolpyruvate [cytosol] + Trehalose [extracellular space] → Pyruvate [cytosol] + alpha,alpha-Trehalose 6-phosphate [cytosol]. trehalose transport via PEP:Pyr PTS (EC 2.7.1.69), encoded by unknown gene and BN990_RS06655 and unknown genes. MetaNetX MNXR5126.
- H+ [extracellular space] + uracil [extracellular space] → H+ [cytosol] + uracil [cytosol]. uracil transport in via proton symport, encoded by BN990_RS19055 or BN990_RS12585.
- H+ [extracellular space] + Uridine [extracellular space] ⇌ H+ [cytosol] + Uridine [cytosol]. Uridine Transport in via Proton Symport Reversible, encoded by BN990_RS15015 or BN990_RS14760. MetaNetX MNXR5310.
- ATP [cytosol] + H2O [cytosol] + L-valine [extracellular space] → ADP [cytosol] + H+ [cytosol] + phosphate [cytosol] + L-valine [cytosol]. L-valine transport via ABC system, encoded by BN990_RS03685 or BN990_RS03690 or BN990_RS03675 or BN990_RS03680 or BN990_RS03670. MetaNetX MNXR5322.
- H+ [extracellular space] + L-valine [extracellular space] ⇌ H+ [cytosol] + L-valine [cytosol]. L-valine reversible transport via proton symport, encoded by BN990_RS16790 or BN990_RS02405. MetaNetX MNXR5323.
- H+ [extracellular space] + Xanthine [extracellular space] → H+ [cytosol] + Xanthine [cytosol]. xanthine transport in via proton symport, encoded by BN990_RS14885.
- aldehydo-D-xylose [extracellular space] ⇌ aldehydo-D-xylose [cytosol]. D-Xylose Reversible Transport, encoded by BN990_RS13590 or (unknown gene and BN990_RS03740). MetaNetX MNXR105270.
- L-glutamate [extracellular space] + Sodium [extracellular space] → L-glutamate [cytosol] + Sodium [cytosol]. Major Facilitator (Mfs) Tcdb:2.A.18.6.3, encoded by BN990_RS00355 or BN990_RS12515 or BN990_RS01700.
- Chloride [extracellular space] ⇌ Chloride [cytosol]. Major Facilitator(MFS) TCDB:2.A.1.14.6, no gene assigned. MetaNetX MNXR1218.
- ATP [cytosol] + Cu2+ [extracellular space] + H2O [cytosol] → ADP [cytosol] + Cu2+ [cytosol] + H+ [cytosol] + phosphate [cytosol]. Copper transport via ABC system (EC 3.6.3.4), encoded by BN990_RS11075 or BN990_RS21045 or BN990_RS16930 or BN990_RS16980. MetaNetX MNXR19990.
- ATP [cytosol] + Cu2+ [cytosol] + H2O [cytosol] → ADP [cytosol] + Cu2+ [extracellular space] + H+ [cytosol] + phosphate [cytosol]. Copper export via ATPase (EC 3.6.3, 3.6.3.4), encoded by BN990_RS21045 or BN990_RS16980 or BN990_RS16930 or BN990_RS11075. MetaNetX MNXR19990.
- ATP [cytosol] + H2O [cytosol] + D-ribose [cytosol] → ADP [cytosol] + H+ [cytosol] + phosphate [cytosol] + D-ribose [extracellular space]. D-ribose transport out via ABC system, encoded by BN990_RS14940 and unknown gene and BN990_RS14945 and BN990_RS14935. MetaNetX MNXR69860.
- ATP [cytosol] + H2O [cytosol] + D-ribose [extracellular space] → ADP [cytosol] + H+ [cytosol] + phosphate [cytosol] + D-ribose [cytosol]. D-ribose transport via ABC system (EC 3.6.3.17), encoded by BN990_RS14935 and unknown gene and BN990_RS14945 and BN990_RS14940. MetaNetX MNXR69860.